tRNA modification in Roseococcus microcysteis NIBR12

Genome GCF_014764365.1 (Alphaproteobacteria); 31 of 67 orthologous groups present.

- DusA, tRNA-dihydrouridine synthase (COG0042; EC 1.3.1.91): ICW72_RS03510 (WP_191086104.1, 349 aa)
- MiaA, tRNA A37 N6-isopentenylltransferase MiaA (COG0324; EC 2.5.1.75): ICW72_RS04450 (WP_191085122.1, 318 aa)
- MiaB, tRNA A37 methylthiotransferase MiaB (COG0621; EC 2.8.4.3): ICW72_RS15785 (WP_191086290.1, 392 aa), ICW72_RS15955 (WP_191083613.1, 459 aa)
- TsaB, tRNA A37 threonylcarbamoyladenosine modification protein TsaB (COG1214): ICW72_RS08960 (WP_191085872.1, 204 aa)
- TsaC, tRNA A37 threonylcarbamoyladenosine synthetase subunit TsaC/SUA5/YrdC (COG0009; EC 2.7.7.87): ICW72_RS05880 (WP_223880857.1, 321 aa)
- TsaD, tRNA A37 threonylcarbamoyltransferase TsaD (COG0533; EC 2.3.1.234): ICW72_RS08220 (WP_191085752.1, 346 aa)
- TrmB, tRNA G46 N7-methylase TrmB (COG0220; EC 2.1.1.33): ICW72_RS10185 (WP_191082603.1, 228 aa)
- TrmD, tRNA G37 N-methylase TrmD (COG0336; EC 2.1.1.228): ICW72_RS07790 (WP_191085679.1, 235 aa)
- MnmA, tRNA U34 2-thiouridine synthase MnmA/TrmU, contains the PP-loop ATPase domain (COG0482; EC 2.8.1.13): ICW72_RS18495 (WP_191084010.1, 360 aa)
- MnmE, tRNA U34 5-carboxymethylaminomethyl modifying GTPase MnmE/TrmE (COG0486): ICW72_RS13225 (WP_191083140.1, 430 aa)
- MnmG, tRNA U34 5-carboxymethylaminomethyl modifying enzyme MnmG/GidA (COG0445): ICW72_RS13220 (WP_191083139.1, 625 aa)
- PcnB, tRNA nucleotidyltransferase/poly(A) polymerase (COG0617; EC 2.7.7.72): ICW72_RS03805 (WP_191085011.1, 389 aa)
- QueA, S-adenosylmethionine:tRNA-ribosyltransferase-isomerase (queuine synthetase) (COG0809; EC 2.4.99.17): ICW72_RS01590 (WP_191084629.1, 356 aa)
- QueC, 7-cyano-7-deazaguanine synthase (queuosine biosynthesis) (COG0603; EC 6.3.4.20): ICW72_RS03405 (WP_191084941.1, 234 aa)
- QueD, 6-pyruvoyl-tetrahydropterin synthase (COG0720; EC 4.1.2.50): ICW72_RS19955 (WP_191084260.1, 134 aa)
- QueFC, NADPH-dependent 7-cyano-7-deazaguanine reductase QueF, C-terminal domain (COG0780; EC 1.7.1.13): ICW72_RS01580 (WP_191084627.1, 155 aa)
- QueG, Epoxyqueuosine reductase QueG (queuosine biosynthesis) (COG1600; EC 1.17.99.6): ICW72_RS03400 (WP_191084940.1, 342 aa)
- SpoU, tRNA G18 (ribose-2'-O)-methylase SpoU (COG0566; EC 2.1.1.34): ICW72_RS03195 (WP_223880789.1, 262 aa), ICW72_RS13185 (WP_191083133.1, 259 aa)
- TadA, tRNA(Arg) A34 adenosine deaminase TadA (COG0590; EC 3.5.4.33): ICW72_RS02650 (WP_191084811.1, 162 aa), ICW72_RS05085 (WP_223880836.1, 174 aa), ICW72_RS05855 (WP_223880855.1, 154 aa), ICW72_RS10320 (WP_223880518.1, 146 aa)
- RluF, tRNA(Tyr)-35 pseudouridylate synthase RluF (COG1187): ICW72_RS10310 (WP_223880517.1, 250 aa)
- Tgt, Queuine/archaeosine tRNA-ribosyltransferase (COG0343; EC 2.4.2.29): ICW72_RS01585 (WP_191084628.1, 370 aa)
- Trm4, tRNA-C34 or C48 C5-methylase Trm4/Trm9 (COG0144; EC:2.1.1.229;EC 2.1.1.-): ICW72_RS02585 (WP_191084799.1, 435 aa), ICW72_RS13400 (WP_191083171.1, 412 aa)
- Trm7, tRNA-C32/G34 (ribose-2'-O)-methylase Trm7 (COG0293; EC 2.1.1.205): ICW72_RS02575 (WP_191084797.1, 224 aa)
- TrmA, tRNA/tmRNA/rRNA uracil-C5-methylase, TrmA/RlmC/RlmD family (COG2265; EC 2.1.1.35;EC 2.1.1.189;EC 2.1.1.190): ICW72_RS17600 (WP_223880662.1, 417 aa)
- TrmJ, tRNA-C32,U32 (ribose-2'-O)-methylase TrmJ or a related methyltransferase (COG0565; EC 2.1.1.200): ICW72_RS19735 (WP_232370755.1, 234 aa)
- CmoM, tRNA-U34 5-carboxymethoxyuridine methylase CmoM (COG2227; EC:2.1.1.-): ICW72_RS00735 (WP_191084479.1, 283 aa), ICW72_RS04320 (WP_191085100.1, 232 aa), ICW72_RS04755 (WP_191085175.1, 189 aa), ICW72_RS05695 (WP_232370764.1, 222 aa), ICW72_RS08625 (WP_191085819.1, 207 aa), ICW72_RS10200 (WP_191082606.1, 251 aa), ICW72_RS12180 (WP_191082952.1, 483 aa), ICW72_RS12880 (WP_191083078.1, 322 aa), ICW72_RS14030 (WP_191083279.1, 200 aa), ICW72_RS14665 (WP_191083390.1, 307 aa)
- TapT, tRNA-U47 aminocarboxypropyltransferase TapT (COG1187; EC:2.5.1.25): ICW72_RS10310 (WP_223880517.1, 250 aa)
- TrmN6, tRNA1(Val) A37 N6-methylase TrmN6 (COG4123; EC 2.1.1.223): ICW72_RS03555 (WP_191084966.1, 244 aa)
- TrmR, tRNA 5-hydroxyU34 O-methylase TrmR/YrrM (COG4122; EC 2.1.1.-): ICW72_RS03315 (WP_191084923.1, 323 aa), ICW72_RS05170 (WP_191085243.1, 383 aa)
- TruA, tRNA-U38,U39,U40 pseudouridine synthase TruA (COG0101; EC 5.4.99.12): ICW72_RS00985 (WP_191084520.1, 258 aa)
- TruB, tRNA-U55 pseudouridine synthase TruB (COG0130; EC 5.4.99.25): ICW72_RS16070 (WP_191083631.1, 318 aa)
Not found in this genome: MiaE (COG4445), TsaE (COG0802), TcdA (COG1179), Bud32 (COG3642), Pcc1 (COG2892), Trm11 (COG1041), MnmC (COG4121), QueE (COG0602), CCA1 (COG1746), Cgi121 (COG1617), Gcd14 (COG2519), Pus10 (COG1258), SEN2 (COG1676), SelU (COG2603), Tan1 (COG1818), Thg1 (COG4021), TiaS (COG1571), TilS (COG0037), TmcA (COG1444), TmcAL (COG1323), Trl1 (COG5324), Trm5 (COG2520), TrmFO (COG1206), Dcm (COG0270), CmoB (COG0500), TrmK (COG2384), TrmL (COG0219), TrmO (COG1720), TrmY (COG1901), Trm1 (COG1867), Trm10 (COG2419), Trm14 (COG0116), TruD (COG0585), Tyw1 (COG0731), Tyw3 (COG1590),  (COG2117)
